Transport in Corynebacterium camporealensis DSM 44610
Subsystem of EMBL GEMs Corynebacterium camporealensis DSM 44610, a genome-scale metabolic model of Corynebacterium camporealensis DSM 44610. It holds 79 reactions and 61 genes.
The model file names no subsystems; reactions are grouped by the subsystem or pathway that their identifiers have in BiGG, VMH, KEGG or MetaCyc, so a group may be only a fragment of its pathway.

- H+ [extracellular space] + 2-Phosphoglycolate [extracellular space] ⇌ 2-Phosphoglycolate [cytosol] + H+ [cytosol]. 2 Phosphoglycolate transport inout via proton symport, no gene assigned.
- 4-Hydroxy-L-threonine [extracellular space] ⇌ 4-Hydroxy-L-threonine [periplasm]. 4-hydroxy-L-threonine transport, no gene assigned.
- Acetyl-cystine-bimane [cytosol] ⇌ Acetyl-cystine-bimane [extracellular space]. ACYSBMNt, no gene assigned.
- L-Asparagine [extracellular space] + H+ [extracellular space] ⇌ L-Asparagine [cytosol] + H+ [cytosol]. L asparagine reversible transport via proton symport, encoded by WP_035105517.1.
- Beta-Alanine [extracellular space] + H+ [extracellular space] → Beta-Alanine [cytosol] + H+ [cytosol]. Beta Alanine transport in via proton symport, encoded by WP_081961446.1.
- Bimane [cytosol] ⇌ Bimane [extracellular space]. BMNt, no gene assigned.
- ATP [cytosol] + H2O [cytosol] + Butanesulfonate [extracellular space] → ADP [cytosol] + H+ [cytosol] + Phosphate [cytosol] + Butanesulfonate [cytosol]. Butanesulfonate transport via ABC system, no gene assigned.
- Calcium [cytosol] + H+ [extracellular space] ⇌ H+ [cytosol] + Calcium [extracellular space]. Calcium transport inout via proton antiporter, no gene assigned.
- ATP [cytosol] + Cadmium [cytosol] + H2O [cytosol] → ADP [cytosol] + H+ [cytosol] + Phosphate [cytosol] + Cadmium [extracellular space]. Cadmium transport out via ABC system (EC 3.6.3.46), encoded by WP_046453119.1.
- ATP [cytosol] + H2O [cytosol] + Choline [extracellular space] → ADP [cytosol] + Choline [cytosol] + H+ [cytosol] + Phosphate [cytosol]. Choline transport via ABC system, encoded by WP_035106770.1 and WP_035107030.1.
- H+ [cytosol] + 2 Chloride [extracellular space] ⇌ 2 Chloride [cytosol] + H+ [extracellular space]. Chloride transport via proton antiport (2:1) (periplasm), no gene assigned.
- CMP [extracellular space] + H+ [extracellular space] ⇌ CMP [cytosol] + H+ [cytosol]. CMP transport inout via proton symport, no gene assigned.
- Cys-Gly [extracellular space] + H+ [extracellular space] → Cys-Gly [cytosol] + H+ [cytosol]. Cys Gly transport in via symport, no gene assigned.
- D-Alanine [extracellular space] + H+ [extracellular space] ⇌ D-Alanine [cytosol] + H+ [cytosol]. D-alanine transport via proton symport, encoded by WP_035105113.1 or WP_035105508.1 or WP_035105844.1.
- Dodecanoate (n-C12:0) [periplasm] + H+ [periplasm] → Dodecanoate (n-C12:0) [cytosol] + H+ [cytosol]. Dodecanoate transport via proton symport, no gene assigned.
- H+ [extracellular space] + D-Serine [extracellular space] ⇌ H+ [cytosol] + D-Serine [cytosol]. D-serine transport via proton symport, encoded by WP_035105508.1.
- ATP [cytosol] + H2O [cytosol] + Ethanesulfonate [extracellular space] → ADP [cytosol] + H+ [cytosol] + Phosphate [cytosol] + Ethanesulfonate [cytosol]. Ethanesulfonate transport via ABC system, no gene assigned.
- ATP [cytosol] + H2O [cytosol] + Fe2+ [extracellular space] → ADP [cytosol] + Fe2+ [cytosol] + H+ [cytosol] + Phosphate [cytosol]. Iron (II) transport via ABC system, encoded by WP_035107380.1.
- H+ [extracellular space] + Folate [extracellular space] ⇌ H+ [cytosol] + Folate [cytosol]. Folate transport via proton simport, no gene assigned.
- Phosphoenolpyruvate [cytosol] + D-Fructose [extracellular space] → D-Fructose 1-phosphate [cytosol] + Pyruvate [cytosol]. D-fructose transport via PEP:Pyr PTS, encoded by WP_046453418.1 or (WP_035104924.1 and WP_046453418.1).
- Fumarate [extracellular space] + H+ [extracellular space] ⇌ Fumarate [cytosol] + H+ [cytosol]. Fumarate reversible transport via symport, encoded by WP_035106229.1.
- D-Galactose [extracellular space] + H+ [extracellular space] → D-Galactose [cytosol] + H+ [cytosol]. D galactose transport in via proton symport, encoded by WP_035104470.1.
- ATP [cytosol] + H2O [cytosol] + D-Glucose [extracellular space] → ADP [cytosol] + D-Glucose [cytosol] + H+ [cytosol] + Phosphate [cytosol]. D-glucose transport via ABC system (EC 3.6.3.17), encoded by WP_035105603.1 and WP_035106732.1 and WP_035107026.1.
- D-Glucuronate [extracellular space] + H+ [extracellular space] ⇌ D-Glucuronate [cytosol] + H+ [cytosol]. D-glucuronate transport via proton symport, reversible, no gene assigned.
- ATP [cytosol] + H2O [cytosol] + L-Glutamine [extracellular space] → ADP [cytosol] + L-Glutamine [cytosol] + H+ [cytosol] + Phosphate [cytosol]. L-glutamine transport via ABC system (EC 3.6.3.21), encoded by WP_035104356.1 and WP_035104940.1 and WP_035104942.1 and WP_081961394.1.
- ATP [cytosol] + H2O [cytosol] + L-Glutamate [extracellular space] → ADP [cytosol] + L-Glutamate [cytosol] + H+ [cytosol] + Phosphate [cytosol]. L-glutamate transport via ABC system (EC 3.6.3.21), encoded by WP_035105557.1 and WP_035105559.1.
- L-Glutamate [extracellular space] + H+ [extracellular space] ⇌ L-Glutamate [cytosol] + H+ [cytosol]. L glutamate transport via proton symport  reversible, encoded by WP_035105747.1.
- ATP [cytosol] + H2O [cytosol] + Glycine betaine [extracellular space] → ADP [cytosol] + Glycine betaine [cytosol] + H+ [cytosol] + Phosphate [cytosol]. Glycine betaine transport via ABC system, encoded by WP_035106770.1 and WP_035107030.1.
- Glycine betaine [extracellular space] + H+ [extracellular space] ⇌ Glycine betaine [cytosol] + H+ [cytosol]. Glycine betaine transport via proton symport, reversible, encoded by WP_082099167.1 or WP_082099246.1.
- ATP [cytosol] + H2O [cytosol] + Glycerol 3-phosphate [extracellular space] → ADP [cytosol] + Glycerol 3-phosphate [cytosol] + H+ [cytosol] + Phosphate [cytosol]. Sn-Glycerol 3-phosphate transport via ABC system (EC 3.6.3.20), encoded by WP_035106822.1 and WP_035106824.1 and WP_035106826.1 and WP_046453644.1.
- Glycerol [extracellular space] → Glycerol [cytosol]. Glycerol transport via uniport (facilitated diffusion), encoded by WP_035106311.1.
- H+ [periplasm] + Hexadecanoate (n-C16:0) [periplasm] → H+ [cytosol] + Hexadecanoate (n-C16:0) [cytosol]. Hexadecanoate transport via proton symport, encoded by WP_081961410.1.
- Hg2+ [extracellular space] ⇌ Hg2+ [cytosol]. Mercury transport, encoded by WP_035106186.1.
- H+ [extracellular space] + L-Isoleucine [extracellular space] ⇌ H+ [cytosol] + L-Isoleucine [cytosol]. L isoleucine reversible transport via proton symport, encoded by WP_035107331.1.
- H+ [extracellular space] + Myo-Inositol [extracellular space] ⇌ H+ [cytosol] + Myo-Inositol [cytosol]. Inositol transport in via proton symport, encoded by WP_046453512.1.
- ATP [cytosol] + H2O [cytosol] + Isethionate [extracellular space] → ADP [cytosol] + H+ [cytosol] + Phosphate [cytosol] + Isethionate [cytosol]. Isethionate transport via ABC system, no gene assigned.
- Potassium [extracellular space] → Potassium [cytosol]. Potassium transport via uniport (facilitated diffusion), encoded by WP_046453252.1.
- H+ [extracellular space] + L-Leucine [extracellular space] ⇌ H+ [cytosol] + L-Leucine [cytosol]. L leucine reversible transport via proton symport, encoded by WP_035107331.1.
- L-Leucine [periplasm] + Sodium [periplasm] ⇌ L-Leucine [cytosol] + Sodium [cytosol]. L-leucine transport in via sodium symport, encoded by WP_035107331.1.
- H+ [extracellular space] + L-Malate [extracellular space] ⇌ H+ [cytosol] + L-Malate [cytosol]. L malate reversible transport via proton symport, encoded by WP_035106229.1.
- H+ [periplasm] + L-Malate [periplasm] ⇌ H+ [cytosol] + L-Malate [cytosol]. Malate transport via diffusion (periplasm to cytosol), no gene assigned.
- L-Malate [extracellular space] + Sodium [extracellular space] → L-Malate [periplasm] + Sodium [periplasm]. Na+/malate symporter, no gene assigned.
- ATP [cytosol] + H2O [cytosol] + Maltose [extracellular space] → ADP [cytosol] + H+ [cytosol] + Maltose [cytosol] + Phosphate [cytosol]. Maltose transport via ABC system (EC 3.6.3.19), encoded by WP_035105603.1 and WP_035106732.1 and WP_035107026.1.
- ATP [cytosol] + H2O [cytosol] + Maltoheptaose [extracellular space] → ADP [cytosol] + H+ [cytosol] + Maltoheptaose [cytosol] + Phosphate [cytosol]. MALTHPabc, encoded by WP_035105603.1 and WP_035106732.1 and WP_035107026.1.
- ATP [cytosol] + H2O [cytosol] + L-Methionine [extracellular space] → ADP [cytosol] + H+ [cytosol] + L-Methionine [cytosol] + Phosphate [cytosol]. L-methionine transport via ABC system, encoded by WP_035106642.1 and WP_035106644.1 and WP_035106647.1.
- Magnesium [extracellular space] → Magnesium [cytosol]. Magnesium transport in/out via permease (no H+), encoded by WP_046453379.1.
- ATP [cytosol] + H2O [cytosol] + Mn2+ [extracellular space] → ADP [cytosol] + H+ [cytosol] + Mn2+ [cytosol] + Phosphate [cytosol]. Manganese transport via ABC system (EC 3.6.3.35), encoded by (WP_035104450.1 and WP_035106253.1 and WP_046453335.1) or (WP_035106468.1 and WP_035106469.1 and WP_046453171.1 and WP_081961528.1).
- H+ [extracellular space] + Mn2+ [extracellular space] → H+ [cytosol] + Mn2+ [cytosol]. Manganese transport in via proton symport, encoded by WP_046453319.1.
- ATP [cytosol] + H2O [cytosol] + Molybdate [extracellular space] → ADP [cytosol] + H+ [cytosol] + Molybdate [cytosol] + Phosphate [cytosol]. Molybdate transport via ABC system (EC 3.6.3.29), no gene assigned.
- ATP [cytosol] + H2O [cytosol] + Methanesulfonate [extracellular space] → ADP [cytosol] + H+ [cytosol] + Methanesulfonate [cytosol] + Phosphate [cytosol]. Methanesulfonate transport via ABC system, no gene assigned.
- Sodium [cytosol] + 2 H+ [extracellular space] → 2 H+ [cytosol] + Sodium [extracellular space]. Sodium proton antiporter (H:NA is 2), encoded by WP_035107110.1.
- H+ [periplasm] + Undecaprenyl diphosphate galactose-rhamnose-mannose-abequose-acetyl [cytosol] → H+ [cytosol] + Undecaprenyl diphosphate galactose-rhamnose-mannose-abequose-acetyl [periplasm]. O-antigen unit (O5) translocase, no gene assigned.
- Undecaprenyl diphosphate galactose-rhamnose-mannose-abequose-acetyl [periplasm] → Undecaprenyl diphosphate galactose-rhamnose-mannose-abequose-acetyl [extracellular space]. O-antigen unit (O5) translocase, no gene assigned.
- H+ [periplasm] + Octadecanoate (n-C18:0) [periplasm] → H+ [cytosol] + Octadecanoate (n-C18:0) [cytosol]. Octadecanoate transport via proton symport, no gene assigned.
- H+ [periplasm] + Octadecenoate (n-C18:1) [periplasm] → H+ [cytosol] + Octadecenoate (n-C18:1) [cytosol]. Octadecenoate transport via proton symport, no gene assigned.
- ATP [cytosol] + H2O [cytosol] + Phosphate [extracellular space] → ADP [cytosol] + H+ [cytosol] + 2 Phosphate [cytosol]. Phosphate transport via ABC system (EC 3.6.3.27), encoded by WP_035104527.1.
- ATP [cytosol] + H2O [cytosol] + L-Proline [extracellular space] → ADP [cytosol] + H+ [cytosol] + Phosphate [cytosol] + L-Proline [cytosol]. L-proline transport via ABC system, encoded by WP_035106770.1 and WP_035107030.1.
- H+ [extracellular space] + Raffinose [extracellular space] → H+ [cytosol] + Raffinose [cytosol]. Raffinose transport in via proton symport, no gene assigned.
- ATP [cytosol] + H2O [cytosol] + D-Ribose [extracellular space] → ADP [cytosol] + H+ [cytosol] + Phosphate [cytosol] + D-Ribose [cytosol]. D-ribose transport via ABC system (EC 3.6.3.17), encoded by WP_035105603.1 and WP_035106732.1 and WP_035107026.1.
- H+ [extracellular space] + L-Serine [extracellular space] ⇌ H+ [cytosol] + L-Serine [cytosol]. L serine reversible transport via proton symport, encoded by WP_035106011.1 or WP_035106819.1.
- H+ [extracellular space] + Sulfate [extracellular space] → H+ [cytosol] + Sulfate [cytosol]. Sulfate transport in via proton symport, encoded by WP_046453210.1.
- ATP [cytosol] + H2O [cytosol] + Spermidine [extracellular space] → ADP [cytosol] + H+ [cytosol] + Phosphate [cytosol] + Spermidine [cytosol]. Spermidine transport via ABC system (EC 3.6.3.31), no gene assigned.
- ATP [cytosol] + H2O [cytosol] + Sulfoacetate [extracellular space] → ADP [cytosol] + H+ [cytosol] + Phosphate [cytosol] + Sulfoacetate [cytosol]. Sulfoacetate transport via ABC system, no gene assigned.
- Succinate [cytosol] + L-tartrate [extracellular space] ⇌ L-tartrate [cytosol] + Succinate [extracellular space]. Tartrate/succinate antiporter, encoded by WP_046453518.1.
- ATP [cytosol] + H2O [cytosol] + Taurine [extracellular space] → ADP [cytosol] + H+ [cytosol] + Phosphate [cytosol] + Taurine [cytosol]. Taurine transport via ABC system (EC 3.6.3.36), no gene assigned.
- H+ [extracellular space] + Thymine [extracellular space] ⇌ H+ [cytosol] + Thymine [cytosol]. Thymine transport inout via proton symport, no gene assigned.
- H+ [extracellular space] + L-Threonine [extracellular space] ⇌ H+ [cytosol] + L-Threonine [cytosol]. L threonine reversible transport via proton symport, encoded by WP_035104464.1.
- ATP [cytosol] + H2O [cytosol] + Trehalose [extracellular space] → ADP [cytosol] + H+ [cytosol] + Phosphate [cytosol] + Trehalose [cytosol]. Trehalose  transport via ABC system, encoded by WP_035105603.1 and WP_035106732.1 and WP_035107026.1.
- H+ [extracellular space] + Uracil [extracellular space] → H+ [cytosol] + Uracil [cytosol]. Uracil transport in via proton symport, encoded by WP_046453419.1.
- H+ [extracellular space] + L-Valine [extracellular space] ⇌ H+ [cytosol] + L-Valine [cytosol]. L valine reversible transport via proton symport, encoded by WP_035107331.1.
- ATP [cytosol] + H2O [cytosol] + Zinc [extracellular space] → ADP [cytosol] + H+ [cytosol] + Phosphate [cytosol] + Zinc [cytosol]. Zinc transport via ABC system (EC 3.6.3.5), encoded by WP_035104450.1 and WP_035106253.1 and WP_046453335.1.
- ATP [cytosol] + H2O [cytosol] + Co2+ [extracellular space] → ADP [cytosol] + Co2+ [cytosol] + H+ [cytosol] + Phosphate [cytosol]. Cobalt transport via ABC system, encoded by WP_035104948.1 and WP_035104952.1 and WP_035105542.1.
- Co2+ [cytosol] ⇌ Co2+ [extracellular space]. Cobalt (Co+2) transport via diffusion (extracellular to cytoplasm), encoded by WP_046453379.1.
- ATP [cytosol] + H2O [cytosol] + Cu2+ [extracellular space] → ADP [cytosol] + Cu2+ [cytosol] + H+ [cytosol] + Phosphate [cytosol]. Copper transport via ABC system (EC 3.6.3.4), encoded by WP_046453603.1.
- ATP [cytosol] + Cu2+ [cytosol] + H2O [cytosol] → ADP [cytosol] + H+ [cytosol] + Phosphate [cytosol] + Cu2+ [extracellular space]. Copper export via ATPase (EC 3.6.3.4), encoded by WP_035106072.1 or WP_035106186.1 or WP_046453119.1 or WP_046453603.1.
- Formate [extracellular space] + H+ [extracellular space] → Formate [cytosol] + H+ [cytosol]. Formate transport in via proton symport, encoded by WP_035106559.1.
- Formate [cytosol] + H+ [extracellular space] → H+ [cytosol] + Formate [extracellular space]. Formate transport out via proton antiport, encoded by WP_035106559.1.
- H+ [extracellular space] + Nitrite [extracellular space] ⇌ H+ [cytosol] + Nitrite [cytosol]. Nitrite transport in via proton symport, reversible, encoded by WP_035106559.1.
- Nitrite [cytosol] + Nitrate [extracellular space] → Nitrate [cytosol] + Nitrite [extracellular space]. Nitrate transport in via nitrite antiport, no gene assigned.